MapMan bin: Cytoskeleton organisation > microfilament network > actin filament protein
Species: Elaeis guineensis
Database: MapMan bin assignment (PLAZA 5.0)
Identifier: 20.2.1
Parent bin: Cytoskeleton organisation > microfilament network

Genes assigned to this bin (18):
- p5.00_sc00004_p0331
- p5.00_sc00069_p0143
- p5.00_sc00120_p0037
- p5.00_sc02194_p0001
- p5.00_sc00043_p0037
- p5.00_sc00164_p0025
- p5.00_sc00099_p0105
- p5.00_sc00270_p0001
- p5.00_sc01080_p0001
- p5.00_sc07529_p0001
- p5.00_sc00069_p0144
- p5.00_sc00002_p0268
- p5.00_sc00036_p0122
- p5.00_sc00013_p0048
- p5.00_sc00003_p0093
- p5.00_sc00080_p0079
- p5.00_sc01148_p0004
- p5.00_sc00012_p0130
